Pathway: Oxidative phosphorylation - Mesoplasma florum W37
KEGG pathway mfw00190
Organism: Mesoplasma florum W37 (Prokaryotes > Bacteria > Mycoplasmatota > Mesoplasma)
Projected from a reference pathway through KEGG orthologs, so not all of it need apply to this organism.
Class: Metabolism > Energy metabolism

Genes
mflW37_1190: ATP synthase alpha chain [K02111; EC 7.1.2.2, 7.2.2.1]
mflW37_1210: ATP synthase beta chain [K02112; EC 7.1.2.2, 7.2.2.1]
mflW37_1200: ATP synthase gamma chain [K02115]
mflW37_1180: ATP synthase delta chain [K02113]
mflW37_1220: ATP synthase epsilon chain [K02114]
mflW37_1150: ATP synthase A chain [K02108]
mflW37_1170: ATP synthase B chain [K02109]
mflW37_1160: ATP synthase C chain [K02110]
mflW37_5900: Inorganic pyrophosphatase [K01507; EC 3.6.1.1]

Modules complete in this genome
F-type ATPase, prokaryotes and chloroplasts (M00157)
